Organism: Pseudomyxococcus hansupus. Proteins placed by automatic annotation (unreviewed entries).

Other members. Genes: A176_005280 (A0A0H4X399), A176_006840 (A0A0H4X7L4)

Pathway: ether lipid biosynthesis (glycerolipid metabolism) in Pseudomyxococcus hansupus.
